Dimethylallyl diphosphate biosynthesis in Roseovarius bejariae

Class: Isoprenoid biosynthesis. Proteins placed by automatic annotation (unreviewed entries).

Sub-pathway: dimethylallyl diphosphate from (2E)-4-hydroxy-3-methylbutenyl diphosphate
Step 1 of 1: 4-hydroxy-3-methylbut-2-enyl diphosphate reductase (EC 1.17.7.4). Genes: ispH (FDP25_12690, A0A844CNW2)
  isopentenyl diphosphate + 2 oxidized [2Fe-2S]-[ferredoxin] + H2O = (2E)-4-hydroxy-3-methylbut-2-enyl diphosphate + 2 reduced [2Fe-2S]-[ferredoxin] + 2 H(+) [RHEA:24488]
  dimethylallyl diphosphate + 2 oxidized [2Fe-2S]-[ferredoxin] + H2O = (2E)-4-hydroxy-3-methylbut-2-enyl diphosphate + 2 reduced [2Fe-2S]-[ferredoxin] + 2 H(+) [RHEA:24825]

Sub-pathway: dimethylallyl diphosphate from isopentenyl diphosphate
Step 1 of 1: isopentenyl-diphosphate Delta-isomerase (EC 5.3.3.2). Genes: idi (FDP25_03810, A0A844CGX4)
  isopentenyl diphosphate = dimethylallyl diphosphate [RHEA:23284]
